Protoheme biosynthesis in Dipodomys ordii

Class: Porphyrin-containing compound metabolism. Proteins placed by automatic annotation (unreviewed entries).

Sub-pathway: protoheme from protoporphyrin-IX
Step 1 of 1: protoporphyrin ferrochelatase (EC 4.98.1.1). Genes: Fech (A0A1S3FDZ7)
  heme b + 2 H(+) = protoporphyrin IX + Fe(2+) [RHEA:22584]
